# Bostr.7867s0486 targets

Organism: Boechera stricta
Source: PlantRegMap
Method: promoter scan with the factor's binding motif, no further support

Genes with the motif in their promoter (271):
Bostr.21382s0001 Bostr.18473s0354 Bostr.2983s0183 Bostr.15697s0009 Bostr.10040s0037 Bostr.24399s0076 Bostr.25219s0124 Bostr.1774s0039 Bostr.7867s0765 Bostr.5763s0031 Bostr.7867s0414 Bostr.12722s0028 Bostr.18473s0198 Bostr.10689s0037 Bostr.26833s0744 Bostr.23794s0050 Bostr.12645s0023 Bostr.23794s0027 Bostr.30275s0056 Bostr.26527s0452 Bostr.26833s0382 Bostr.15774s0203 Bostr.13158s0070 Bostr.7867s1028 Bostr.10689s0107
Bostr.7867s0942 Bostr.16335s0073 Bostr.19424s1039 Bostr.26675s0156 Bostr.28625s0310 Bostr.12645s0027 Bostr.6251s0154 Bostr.5325s0025 Bostr.7867s0109 Bostr.20129s0048 Bostr.7867s1225 Bostr.8819s0048 Bostr.3359s0096 Bostr.5763s0082 Bostr.25542s0152 Bostr.25219s0029 Bostr.25219s0447 Bostr.26833s0362 Bostr.10273s0067 Bostr.29827s0191 Bostr.20129s0311 Bostr.3359s0016 Bostr.29514s0066 Bostr.15774s0002 Bostr.7867s0547
Bostr.3640s0039 Bostr.25463s0184 Bostr.2570s0280 Bostr.10199s0113 Bostr.29223s0194 Bostr.13158s0224 Bostr.10040s0284 Bostr.0556s0510 Bostr.10273s0470 Bostr.19424s0002 Bostr.13671s0333 Bostr.20129s0047 Bostr.13671s0381 Bostr.2983s0177 Bostr.0568s0428 Bostr.7867s0520 Bostr.20903s0091 Bostr.10273s0147 Bostr.20903s0001 Bostr.12659s0261 Bostr.19424s0612 Bostr.3288s0025 Bostr.8169s0049 Bostr.22252s0174 Bostr.23794s0298
Bostr.20505s0005 Bostr.5763s0016 Bostr.13158s0230 Bostr.14419s0066 Bostr.9345s0017 Bostr.29514s0021 Bostr.3640s0038 Bostr.15654s0068 Bostr.10689s0108 Bostr.26675s0413 Bostr.13671s0315 Bostr.25463s0398 Bostr.7867s1504 Bostr.2392s0010 Bostr.25463s0361 Bostr.0556s0558 Bostr.7867s1210 Bostr.27895s0009 Bostr.9345s0013 Bostr.2570s0005 Bostr.10689s0017 Bostr.15089s0002 Bostr.28625s0033 Bostr.2983s0080 Bostr.2021s0100
Bostr.19424s0498 Bostr.13158s0063 Bostr.12659s0208 Bostr.15774s0012 Bostr.11793s0036 Bostr.15774s0202 Bostr.0124s0158 Bostr.18473s0007 Bostr.25219s0157 Bostr.7128s0537 Bostr.0597s0138 Bostr.25219s0307 Bostr.30275s0429 Bostr.26959s0144 Bostr.7128s0604 Bostr.25993s0474 Bostr.26326s0066 Bostr.4450s0001 Bostr.17775s0029 Bostr.26527s0025 Bostr.19424s0652 Bostr.24513s0065 Bostr.29827s0217 Bostr.7128s0526 Bostr.20903s0038
Bostr.0597s0045 Bostr.6758s0010 Bostr.18473s0008 Bostr.20129s0084 Bostr.23794s0247 Bostr.0597s0165 Bostr.6864s0215 Bostr.26833s0742 Bostr.0568s0450 Bostr.0556s0483 Bostr.26675s0100 Bostr.26527s0284 Bostr.8819s0026 Bostr.2021s0025 Bostr.7128s0605 Bostr.23794s0680 Bostr.23208s0001 Bostr.29827s0265 Bostr.13158s0002 Bostr.30275s0334 Bostr.26959s0380 Bostr.0556s0745 Bostr.26833s0967 Bostr.30275s0462 Bostr.3751s0012
Bostr.5224s0025 Bostr.2570s0092 Bostr.7128s0544 Bostr.2021s0108 Bostr.0568s0472 Bostr.20129s0544 Bostr.26833s0747 Bostr.18351s0312 Bostr.25849s0005 Bostr.3979s0001 Bostr.13129s0110 Bostr.15697s0008 Bostr.15697s0144 Bostr.25463s0110 Bostr.13175s0107 Bostr.7200s0115 Bostr.23794s0602 Bostr.7128s0236 Bostr.2570s0346 Bostr.28794s0033 Bostr.10040s0077 Bostr.15774s0191 Bostr.26959s0206 Bostr.19424s0489 Bostr.4824s0006
Bostr.29223s0205 Bostr.25219s0328 Bostr.8819s0091 Bostr.0568s0517 Bostr.5022s0068 Bostr.19424s0947 Bostr.0568s0448 Bostr.7903s0152 Bostr.3359s0041 Bostr.19424s0613 Bostr.0697s0126 Bostr.28625s0031 Bostr.19424s0872 Bostr.19424s0352 Bostr.10199s0127 Bostr.10273s0190 Bostr.25219s0525 Bostr.28794s0019 Bostr.29827s0235 Bostr.29223s0208 Bostr.0556s0560 Bostr.19424s0411 Bostr.25219s0030 Bostr.2392s0004 Bostr.2570s0316
Bostr.24399s0024 Bostr.15697s0074 Bostr.15774s0107 Bostr.24399s0027 Bostr.7867s1529 Bostr.3148s0006 Bostr.26833s0847 Bostr.6864s0294 Bostr.20129s0065 Bostr.1460s0057 Bostr.4485s0015 Bostr.10689s0045 Bostr.13175s0108 Bostr.26833s0127 Bostr.10040s0132 Bostr.0556s0178 Bostr.1460s0061 Bostr.25463s0381 Bostr.19424s0535 Bostr.0556s0506 Bostr.13129s0242 Bostr.3359s0095 Bostr.0568s0503 Bostr.13671s0460 Bostr.19424s0340
Bostr.28625s0137 Bostr.25219s0326 Bostr.13129s0118 Bostr.1739s0001 Bostr.13158s0281 Bostr.26675s0373 Bostr.2983s0025 Bostr.29044s0027 Bostr.14419s0047 Bostr.12659s0263 Bostr.15654s0023 Bostr.10689s0087 Bostr.7200s0073 Bostr.7867s0732 Bostr.13158s0339 Bostr.3148s0005 Bostr.20129s0255 Bostr.17016s0015 Bostr.7867s0215 Bostr.20129s0180 Bostr.13158s0338 Bostr.3640s0155 Bostr.7128s0320 Bostr.1774s0020 Bostr.22252s0339
Bostr.15697s0108 Bostr.15774s0099 Bostr.27895s0164 Bostr.3751s0048 Bostr.7867s0805 Bostr.11793s0037 Bostr.3148s0018 Bostr.20129s0116 Bostr.28243s0046 Bostr.13944s0001 Bostr.13083s0038 Bostr.25463s0238 Bostr.15774s0301 Bostr.23794s0267 Bostr.20129s0405 Bostr.25993s0421 Bostr.19424s0864 Bostr.20903s0143 Bostr.19424s1086 Bostr.19424s0642 Bostr.18473s0376
